Protein homeostasis > ubiquitin-proteasome system > ubiquitin-fold protein conjugation > RUB/NEDD8 conjugation (neddylation) > RUB ligase E3 activities > RUB ligase E3 protein (DCN1)
Prasinoderma coloniale, MapMan bin assignment (PLAZA 5.0)

Identifier: 19.2.2.3.4.2
Parent bin: Protein homeostasis > ubiquitin-proteasome system > ubiquitin-fold protein conjugation > RUB/NEDD8 conjugation (neddylation) > RUB ligase E3 activities

Genes assigned to this bin (1):
- PRCOL_00005347
